One subsystem of EMBL GEMs Algiphilus aromaticivorans DG1253, a genome-scale metabolic model of Algiphilus aromaticivorans DG1253: 4 reactions and 2 genes.
The model file names no subsystems; reactions are grouped by the subsystem or pathway that their identifiers have in BiGG, VMH, KEGG or MetaCyc, so a group may be only a fragment of its pathway.

- Adenosine 5'-phosphosulfate + Reduced thioredoxin → AMP + 2 H+ + Sulfite + Oxidized thioredoxin in the cytosol. Adenosine 5'-phosphosulfate reductase; (EC 1.8.4.10), encoded by WP_084191717.1.
- 2 Reduced glutathione + Thiosulfate ⇌ Oxidized glutathione + Hydrogen sulfide + Sulfite in the cytosol. Thiosulfate Reductase (EC 2.8.1.3), no gene assigned.
- Reduced FMN + O2 + Taurine → Aminoacetaldehyde + FMN + H+ + H2O + Sulfite in the cytosol. FMNH2 dependent monooxygenase, no gene assigned.
- Aminoacetaldehyde + H2O + NAD+ → Glycine + 2 H+ + NADH in the cytosol. Aminoacetaldehyde oxidation, encoded by WP_043765072.1.

Subsystem: Sulfur metabolism